Organism: Thellungiella parvula
Source: PlantRegMap
Method: promoter scan with the factor's binding motif, no further support

Genes with the motif in their promoter (529):
Tp7g30270, Tp4g22200, Tp3g23840, Tp3g11800, Tp7g28080, Tp5g31880, Tp5g25640, Tp1g17820, Tp1g03230, Tp7g17270, Tp6g01880, Tp7g24970, Tp7g00240, Tp3g00270, Tp1g23240, Tp7g05270, Tp2g05870, Tp5g27800, Tp7g33790, Tp5g09210, Tp3g09700, Tp7g24370, Tp7g01060, Tp5g25830, Tp1g20220,
Tp6g30370, Tp7g05720, Tp5g03780, Tp1g15020, Tp3g08610, Tp6g07390, Tp5g33320, Tp7g28060, Tp4g28160, Tp6g38580, Tp3g02420, Tp4g10610, Tp2g27940, Tp5g18250, Tp1g15990, Tp5g32750, Tp4g03670, Tp3g08410, Tp6g02170, Tp6g41090, Tp7g34740, Tp1g39540, Tp6g24420, Tp2g19590, Tp7g21730,
Tp2g21320, Tp1g29280, Tp5g13540, Tp3g31510, Tp6g17080, Tp7g07040, Tp2g01580, Tp7g20390, Tp6g39230, Tp6g22960, Tp5g12360, Tp5g07730, Tp4g21440, Tp2g27630, Tp6g39620, Tp1g04310, Tp4g14470, Tp7g15100, Tp3g06310, Tp7g21580, Tp2g11210, Tp7g19550, Tp2g24430, Tp2g00410, Tp1g40810,
Tp2g05580, Tp7g03740, Tp2g26720, Tp6g38650, Tp6g41120, Tp6g08390, Tp1g33770, Tp1g37630, Tp3g00510, Tp1g37520, Tp3g03840, Tp3g04280, Tp4g14600, Tp4g09780, Tp6g19880, Tp7g00340, Tp5g31850, Tp1g23580, Tp7g37390, Tp7g00230, Tp2g18790, Tp4g04970, Tp5g16020, Tp1g02600, Tp1g32720,
Tp7g30200, Tp7g33940, Tp6g35320, Tp3g33090, Tp7g24960, Tp5g09430, Tp5g11590, Tp5g02150, Tp6g36610, Tp4g02390, Tp6g08400, Tp4g28180, Tp4g02380, Tp5g24990, Tp2g19650, Tp3g04340, Tp3g30450, Tp1g19130, Tp2g19410, Tp2g28080, Tp6g29020, Tp7g15330, Tp1g02210, Tp7g00580, Tp6g24540,
Tp3g32220, Tp7g34830, Tp3g04400, Tp3g16920, Tp2g02690, Tp5g29970, Tp6g40700, Tp5g14000, Tp2g15600, Tp7g13700, Tp7g23740, Tp2g14460, Tp6g37510, Tp1g20170, Tp3g11680, Tp1g08270, Tp7g36610, Tp7g24240, Tp4g26240, Tp1g09520, Tp2g16690, Tp3g15790, Tp3g31990, Tp5g17310, Tp7g16690,
Tp1g11160, Tp3g05420, Tp3g32320, Tp2g19560, Tp4g06130, Tp6g17100, Tp4g28400, Tp2g25160, Tp2g27660, Tp6g17070, Tp6g31350, Tp6g00550, Tp2g21890, Tp4g14000, Tp7g27700, Tp5g17570, Tp3g10190, Tp2g09770, Tp3g20760, Tp5g29250, Tp5g14680, Tp4g03720, Tp1g18540, Tp7g19390, Tp4g21260,
Tp3g07330, Tp5g14690, Tp5g06630, Tp5g29880, Tp4g22760, Tp2g21200, Tp1g41150, Tp4g15270, Tp5g15560, Tp7g28910, Tp1g22600, Tp6g26010, Tp3g13490, Tp4g20920, Tp4g22170, Tp7g03680, Tp5g22330, Tp3g05150, Tp7g19360, Tp5g14810, Tp6g04870, Tp7g17070, Tp3g20650, Tp1g29570, Tp7g14760,
Tp6g15610, Tp7g34310, Tp1g10050, Tp3g23430, Tp1g08920, Tp4g02480, Tp6g01540, Tp6g34930, Tp7g25060, Tp6g25170, Tp3g01140, Tp7g34100, Tp1g15010, Tp2g12540, Tp7g07500, Tp1g17140, Tp5g30740, Tp6g39380, Tp5g13050, Tp7g37480, Tp6g34860, Tp6g16170, Tp3g27080, Tp3g13310, Tp4g20910,
Tp4g04310, Tp1g10350, Tp4g04450, Tp6g13280, Tp3g24300, Tp7g35680, Tp7g14310, Tp1g17810, Tp4g21450, Tp5g27580, Tp7g08810, Tp1g17830, Tp3g09720, Tp3g17540, Tp2g17150, Tp2g12530, Tp2g07000, Tp4g13470, Tp7g31630, Tp2g24070, Tp5g14670, Tp4g06310, Tp7g15960, Tp7g32610, Tp2g30030,
Tp6g40770, Tp2g01430, Tp4g16230, Tp2g04240, Tp7g12580, Tp1g20520, Tp1g04270, Tp5g00290, Tp6g02080, Tp7g29510, Tp2g23660, Tp5g30370, Tp1g06520, Tp5g03820, Tp4g19070, Tp5g23470, Tp1g41160, Tp4g03970, Tp2g22650, Tp4g06500, Tp3g34170, Tp3g12060, Tp2g21790, Tp5g12450, Tp5g12010,
Tp3g33470, Tp3g01850, Tp4g24330, Tp3g02190, Tp7g36680, Tp7g08370, Tp6g00130, Tp4g01650, Tp1g27010, Tp6g07720, Tp7g14690, Tp1g12870, Tp5g29300, Tp4g00710, Tp7g03970, Tp3g00260, Tp2g25340, Tp1g12600, Tp2g11700, Tp7g20800, Tp2g18310, Tp1g19500, Tp5g34240, Tp1g30670, Tp7g03170,
Tp2g02320, Tp3g19740, Tp1g19650, Tp5g23680, Tp3g05530, Tp4g00730, Tp4g24280, Tp6g21320, Tp3g16360, Tp3g01660, Tp7g27390, Tp1g41460, Tp1g30130, Tp2g06450, Tp4g01850, Tp4g21210, Tp4g05950, Tp2g13200, Tp7g19650, Tp4g18270, Tp1g34410, Tp7g01660, Tp5g14420, Tp2g13640, Tp5g01770,
Tp5g14430, Tp4g21650, Tp5g29170, Tp6g20180, Tp3g23440, Tp7g31340, Tp5g29190, Tp4g29480, Tp1g36600, Tp3g26970, Tp3g10020, Tp5g07420, Tp5g12700, Tp5g04540, Tp3g11700, Tp1g28750, Tp3g03220, Tp6g39630, Tp4g25870, Tp3g02330, Tp1g06890, Tp5g00550, Tp6g22900, Tp4g00450, Tp1g35390,
Tp6g32440, Tp5g00500, Tp2g10510, Tp5g32400, Tp7g11440, Tp2g26670, Tp6g40880, Tp4g15720, Tp1g22870, Tp1g36730, Tp5g04970, Tp7g22780, Tp1g34450, Tp2g21830, Tp3g09500, Tp7g35000, Tp7g16390, Tp6g02370, Tp3g30510, Tp7g24210, Tp5g25980, Tp6g33500, Tp3g10200, Tp2g00200, Tp7g22530,
Tp6g36120, Tp4g16470, Tp2g12010, Tp6g30540, Tp5g31130, Tp4g03100, Tp6g03110, Tp7g16700, Tp6g09620, Tp1g39460, Tp7g27710, Tp4g22990, Tp1g09890, Tp3g16050, Tp1g01000, Tp6g35310, Tp1g10040, Tp1g23430, Tp2g03670, Tp6g14210, Tp6g00260, Tp3g10410, Tp3g12400, Tp6g17480, Tp7g19630,
Tp5g35440, Tp7g12820, Tp4g24050, Tp7g01190, Tp6g23850, Tp7g11800, Tp1g01500, Tp5g35950, Tp2g04710, Tp7g28210, Tp7g30380, Tp2g11670, Tp1g03950, Tp3g08000, Tp6g02000, Tp2g00230, Tp2g27650, Tp6g41160, Tp1g00800, Tp5g16820, Tp7g05370, Tp1g39780, Tp1g41170, Tp6g22910, Tp1g16380,
Tp2g01310, Tp7g05900, Tp1g09070, Tp6g24760, Tp1g17490, Tp1g39500, Tp1g15400, Tp7g36950, Tp1g18610, Tp7g01280, Tp7g29440, Tp2g00240, Tp5g00450, Tp7g17950, Tp6g17470, Tp1g29430, Tp1g00940, Tp3g14590, Tp3g08950, Tp3g33510, Tp1g13020, Tp6g19280, Tp7g30090, Tp3g03170, Tp3g00090,
Tp3g30670, Tp3g14840, Tp1g03120, Tp5g26660, Tp5g29260, Tp2g25280, Tp6g38160, Tp3g28690, Tp6g24590, Tp2g17050, Tp2g16910, Tp2g18590, Tp3g15990, Tp1g18480, Tp5g05790, Tp1g20070, Tp3g16780, Tp5g03320, Tp4g28190, Tp5g04090, Tp1g21130, Tp6g26560, Tp7g28380, Tp7g33700, Tp7g33930,
Tp7g26410, Tp1g32320, Tp6g32480, Tp6g24430, Tp2g01220, Tp3g31620, Tp7g10960, Tp6g39520, Tp7g30130, Tp6g13910, Tp7g15630, Tp6g41030, Tp6g14230, Tp7g12120, Tp6g36740, Tp6g26550, Tp7g21130, Tp3g19990, Tp2g02510, Tp7g22960, Tp3g30680, Tp4g23170, Tp4g05560, Tp1g12130, Tp6g00300,
Tp2g21880, Tp2g28150, Tp2g26780, Tp5g25670, Tp3g19100, Tp5g19940, Tp4g19200, Tp6g21950, Tp1g38820, Tp4g13120, Tp7g19640, Tp1g12980, Tp7g20080, Tp3g15490, Tp1g39490, Tp1g03290, Tp5g03060, Tp1g01450, Tp5g35560, Tp5g04100, Tp1g38320, Tp6g15630, Tp5g26390, Tp3g01050, Tp2g29990,
Tp4g02930, Tp5g14130, Tp7g21080, Tp2g04980

Regulon: Tp5g04220 targets
